Pyruvate metabolism in Domibacillus antri XD80
Subsystem of EMBL GEMs Domibacillus antri XD80, a genome-scale metabolic model of Domibacillus antri XD80. It holds 7 reactions and 10 genes.
The model file names no subsystems; reactions are grouped by the subsystem or pathway that their identifiers have in BiGG, VMH, KEGG or MetaCyc, so a group may be only a fragment of its pathway.

1. Acetate kinase (ACKr), EC 2.7.2.15
   Acetate + ATP ⇌ Acetyl phosphate + ADP  (cytosol)
   Genes: WP_075398484.1

2. Acetyl-CoA synthetase (ACS), EC 6.2.1.1
   Acetate + ATP + CoA → Acetyl-CoA + AMP + Diphosphate  (cytosol)
   Genes: WP_075398314.1 or (WP_075397318.1 and WP_075398249.1)

3. Acetaldehyde dehydrogenase (acetylating) (ACALD), EC 1.2.1.10
   Acetaldehyde + CoA + NAD+ ⇌ Acetyl-CoA + H+ + NADH  (cytosol)
   Genes: WP_075399172.1 or WP_075399608.1

4. Succinyl-CoA:acetate CoA transferase (SUCOAACTr), EC 2.8.3.18
   Acetate + Succinyl-CoA ⇌ Acetyl-CoA + Succinate  (cytosol)
   Genes: WP_075399797.1

5. Aldose reductase (acetol) (ALR3)
   Acetol + H+ + NADPH → (S)-Propane-1,2-diol + NADP+  (cytosol)

6. Alcohol dehydrogenase  reverse rxn  acetaldehyde   ethanol (ALCD2ir), EC 1.1.1.71
   Acetaldehyde + H+ + NADH → Ethanol + NAD+  (cytosol)
   Genes: WP_075397405.1 or WP_075399389.1

7. Alcohol dehydrogenase (ethanol) (ALCD2x), EC 1.1.1.71
   Ethanol + NAD+ ⇌ Acetaldehyde + H+ + NADH  (cytosol)
   Genes: WP_075397405.1 or WP_075399389.1 or WP_075399402.1 or WP_075399608.1